Organism: Williopsis jadinii. Proteins placed by automatic annotation (unreviewed entries).

Sub-pathway: dimethylallyl diphosphate from isopentenyl diphosphate
Step 1 of 1: isopentenyl-diphosphate Delta-isomerase (EC 5.3.3.2). Genes: CYBJADRAFT_168332 (A0A0H5C2K6)
  isopentenyl diphosphate = dimethylallyl diphosphate [RHEA:23284]

Pathway: dimethylallyl diphosphate biosynthesis (isoprenoid biosynthesis) in Williopsis jadinii.
